# beta-Alanine metabolism - Sporosarcina jeotgali
KEGG pathway sjt00410
Organism: Sporosarcina jeotgali (Prokaryotes > Bacteria > Bacilli > Sporosarcina)
Projected from a reference pathway through KEGG orthologs, so not all of it need apply to this organism.
Only part of this genome's gene assignments is listed here.
Class: Metabolism > Metabolism of other amino acids

## Reactions
  beta-Alanine => Pantothenate. ATP + (R)-Pantoate + beta-Alanine <=> AMP + Diphosphate + Pantothenate (R02473, EC 6.3.2.1). Catalysed by pantoate--beta-alanine ligase: panC (PGH26_05780).
